Galactose metabolism - Serratia surfactantfaciens
KEGG pathway ssur00052
Organism: Serratia surfactantfaciens (Prokaryotes > Bacteria > Enterobacteria > Serratia)
Derived from the reference map by orthology, which does not show that the pathway is active here.
Only part of this genome's gene assignments is listed here.
Class: Metabolism > Carbohydrate metabolism

## Galactose degradation, Leloir pathway, galactose => alpha-D-glucose-1P (module M00632, complete in this genome)
1) D-Galactose <=> alpha-D-Galactose (R10619, EC 5.1.3.3). Catalysed by aldose 1-epimerase: ATE40_003070.
2) alpha-D-Galactose => alpha-D-Galactose 1-phosphate. Reaction R01092.
3) alpha-D-Galactose 1-phosphate + UDP-glucose <=> UDP-alpha-D-galactose + D-Glucose 1-phosphate. UDP-glucose + alpha-D-Galactose 1-phosphate <=> D-Glucose 1-phosphate + UDP-alpha-D-galactose (R00955, EC 2.7.7.12). Catalysed by UDPglucose--hexose-1-phosphate uridylyltransferase: ATE40_003080.
4) UDP-alpha-D-galactose <=> UDP-glucose. UDP-glucose <=> UDP-alpha-D-galactose (R00291, EC 5.1.3.2). Catalysed by UDP-glucose 4-epimerase: ATE40_004675.

## Further reactions
  D-Tagatose 6-phosphate <=> D-Tagatose 1,6-bisphosphate. D-Tagatose 6-phosphate + ATP <=> D-Tagatose 1,6-bisphosphate + ADP (R03236, EC 2.7.1.11). Catalysed by 6-phosphofructokinase 1: ATE40_020290.
  D-Tagatose 6-phosphate <=> D-Tagatose 1,6-bisphosphate. CTP + D-Tagatose 6-phosphate <=> CDP + D-Tagatose 1,6-bisphosphate (R03237, EC 2.7.1.11). Catalysed by 6-phosphofructokinase 1: ATE40_020290.
  D-Tagatose 6-phosphate <=> D-Tagatose 1,6-bisphosphate. UTP + D-Tagatose 6-phosphate <=> UDP + D-Tagatose 1,6-bisphosphate (R03238, EC 2.7.1.11). Catalysed by 6-phosphofructokinase 1: ATE40_020290.
  D-Tagatose 6-phosphate <=> D-Tagatose 1,6-bisphosphate. ITP + D-Tagatose 6-phosphate <=> IDP + D-Tagatose 1,6-bisphosphate (R03239, EC 2.7.1.11). Catalysed by 6-phosphofructokinase 1: ATE40_020290.
  Lactose => alpha-D-Glucose + D-Galactose. Lactose + H2O <=> alpha-D-Glucose + D-Galactose (R01678, EC 3.2.1.23). Catalysed by beta-galactosidase: lacZ (ATE40_012650).
  alpha-D-Glucose <=> alpha-D-Glucose 6-phosphate. ATP + alpha-D-Glucose <=> ADP + alpha-D-Glucose 6-phosphate (R01786, EC 2.7.1.2). Catalysed by glucokinase: ATE40_014260.
  Galactan => D-Galactose. Galactan + H2O <=> D-Galactose + Galactan (R01105, EC 3.2.1.23). Catalysed by beta-galactosidase: lacZ.
  Sucrose => D-Glucose + D-Fructose. Sucrose + H2O <=> D-Fructose + D-Glucose (R00801, EC 3.2.1.20, 3.2.1.26). Catalysed by alpha-glucosidase: ATE40_001720, ATE40_015165; beta-fructofuranosidase: ATE40_017575.
  Raffinose => Melibiose. Raffinose + H2O <=> Melibiose + D-Fructose (R02410, EC 3.2.1.26). Catalysed by beta-fructofuranosidase: ATE40_017575.
  Stachyose => D-Gal alpha 1->6D-Gal alpha 1->6D-Glucose. Stachyose + H2O <=> D-Gal alpha 1->6D-Gal alpha 1->6D-Glucose + D-Fructose (R03635, EC 3.2.1.26). Catalysed by beta-fructofuranosidase: ATE40_017575.
  D-Glucose 1-phosphate <=> UDP-glucose. UTP + D-Glucose 1-phosphate <=> Diphosphate + UDP-glucose (R00289, EC 2.7.7.9). Catalysed by UTP--glucose-1-phosphate uridylyltransferase: ATE40_004605.
  D-Glucose 1-phosphate <=> alpha-D-Glucose 6-phosphate (R00959, EC 5.4.2.2). Catalysed by phosphoglucomutase: ATE40_002770.
  N-Acetyl-D-galactosamine => N-Acetyl-D-galactosamine 6-phosphate. N-Acetyl-D-galactosamine + Protein N(pi)-phospho-L-histidine <=> N-Acetyl-D-galactosamine 6-phosphate + Protein histidine (R08366, EC 2.7.1.-). Catalysed by N-acetylgalactosamine PTS system EIIB component: ATE40_016545.

## Modules complete in this genome
  Galactose degradation, Leloir pathway, galactose => alpha-D-glucose-1P (M00632)
  UDP-Gal biosynthesis, Gal => UDP-Gal (M00554)
  UDP-Galf biosynthesis, UDP-Glc => UDP-Galf (M01004)
